# Biosynthesis of various other secondary metabolites - Pseudomonas frederiksbergensis
KEGG pathway pfk00997
Organism: Pseudomonas frederiksbergensis (Prokaryotes > Bacteria > other Gammaproteobacteria > Pseudomonas)
Genes are placed on KEGG's reference pathway by orthology. The organism may not use every step.
Class: Metabolism > Biosynthesis of other secondary metabolites

## Reactions
* 2-[(2-Aminoethylcarbamoyl)methyl]-2-hydroxybutanedioate => 2-[(L-Alanin-3-ylcarbamoyl)methyl]-3-(2-aminoethylcarbamoyl)-2-hydroxypropanoate. ATP + 2-[(2-Aminoethylcarbamoyl)methyl]-2-hydroxybutanedioate + L-2,3-Diaminopropanoate <=> AMP + Diphosphate + 2-[(L-Alanin-3-ylcarbamoyl)methyl]-3-(2-aminoethylcarbamoyl)-2-hydroxypropanoate (R12311, EC 6.3.2.55). Catalysed by 2-[(L-alanin-3-ylcarbamoyl)methyl]-3-(2-aminoethylcarbamoyl)-2-hydroxypropanoate/diaminobutyryl-citryl-ethanolamine synthase: PFAS1_21425.
* 2-[(L-Alanin-3-ylcarbamoyl)methyl]-3-(2-aminoethylcarbamoyl)-2-hydroxypropanoate => Staphyloferrin B. ATP + 2-[(L-Alanin-3-ylcarbamoyl)methyl]-3-(2-aminoethylcarbamoyl)-2-hydroxypropanoate + 2-Oxoglutarate <=> AMP + Diphosphate + Staphyloferrin B (R12312, EC 6.3.2.56). Catalysed by staphyloferrin B/achromobactin synthase: PFAS1_21435.
